AGORA2 Bifidobacterium adolescentis ERR2230153: Tryptophan metabolism
Organism: Bifidobacterium adolescentis ERR2230153
6 reactions and 5 genes.

- chorismate + L-glutamine -> anthranilate + L-glutamate + H+ + Pyruvate in the cytosol. anthranilate synthase (EC 4.1.3.27), encoded by ERR2230153.contigs.RAST.CDS.431 and ERR2230153.contigs.RAST.CDS.1603.
- anthranilate + 5-Phospho-alpha-D-ribose 1-diphosphate -> Diphosphate + N-(5-Phospho-D-ribosyl)anthranilate in the cytosol. anthranilate phosphoribosyltransferase (EC 2.4.2.18), encoded by ERR2230153.contigs.RAST.CDS.914.
- chorismate + Ammonium -> anthranilate + H2O + H+ + Pyruvate in the cytosol. anthranilate synthase 2 (EC 4.1.3.27), encoded by ERR2230153.contigs.RAST.CDS.431 and ERR2230153.contigs.RAST.CDS.1603.
- C-(3-Indolyl)-glycerol 3-phosphate + L-serine -> Glyceraldehyde 3-phosphate + H2O + L-tryptophan in the cytosol. tryptophan synthase (indoleglycerol phosphate) (EC 4.2.1.20), encoded by ERR2230153.contigs.RAST.CDS.1604 and ERR2230153.contigs.RAST.CDS.1605.
- C-(3-Indolyl)-glycerol 3-phosphate <-> Glyceraldehyde 3-phosphate + Indole in the cytosol. (1S,2R)-1-C-(indol-3-yl)glycerol 3-phosphate (EC 4.2.1.20), encoded by ERR2230153.contigs.RAST.CDS.1605 and ERR2230153.contigs.RAST.CDS.1604.
- Indole + L-serine -> H2O + L-tryptophan in the cytosol. tryptophan synthase (indole) (EC 4.2.1.122, 4.2.1.20), encoded by ERR2230153.contigs.RAST.CDS.1604 and ERR2230153.contigs.RAST.CDS.1605.